One subsystem of AGORA2 Lactobacillus suebicus DSM 5007 KCTC 3549, a genome-scale metabolic model of Lactobacillus suebicus DSM 5007 KCTC 3549, version 2.01: 429 reactions and 86 genes (part 2 of 3).
Reactions are grouped by the subsystem they have in other AGORA2 strains.

145. transport of D-Glucuronate cerivastatin-M1-glucuronide
   cerivastatin-M1-glucuronide [extracellular] => cerivastatin-M1-glucuronide [cytoplasm]
   Genes: 1046595.4.121_58.peg or 1046595.4.482_58.peg or 1046595.4.483_58.peg

146. transport of D-Glucuronate cerivastatin-M23-glucuronide
   cerivastatin-M23-glucuronide [extracellular] => cerivastatin-M23-glucuronide [cytoplasm]
   Genes: 1046595.4.121_58.peg or 1046595.4.482_58.peg or 1046595.4.483_58.peg

147. transport of D-Glucuronate Deaminated Amiodarone Glucuronide (M14)
   Deaminated Amiodarone Glucuronide (M14) [extracellular] => Deaminated Amiodarone Glucuronide (M14) [cytoplasm]
   Genes: 1046595.4.121_58.peg or 1046595.4.482_58.peg or 1046595.4.483_58.peg

148. beta-glucuronidase reaction product export Deaminated Amiodarone (M5)
   Deaminated Amiodarone (M5) [cytoplasm] => Deaminated Amiodarone (M5) [extracellular]

149. diacetyl transport out via proton antiport
   Diacetyl [cytoplasm] + H+ [extracellular] => Diacetyl [extracellular] + H+ [cytoplasm]

150. D-Alanine Transport via Proton Symport
   D-alanine [extracellular] + H+ [extracellular] <=> D-alanine [cytoplasm] + H+ [cytoplasm]
   Genes: GSK_RS08630 or GSK_RS11375 or (unknown gene and (GSK_RS08630 or GSK_RS11375))

151. transport of D-Glucuronate Diclofenac Acyl Glucuronide
   Diclofenac Acyl Glucuronide [extracellular] => Diclofenac Acyl Glucuronide [cytoplasm]
   Genes: 1046595.4.121_58.peg or 1046595.4.482_58.peg or 1046595.4.483_58.peg

152. beta-glucuronidase reaction product export Diclofenac
   Diclofenac [cytoplasm] => Diclofenac [extracellular]

153. transport of D-Glucuronate Di-N-Desethylamiodarone Glucuronide Conjugate (DDEA_Glc)
   Di-N-Desethylamiodarone Glucuronide Conjugate (DDEA_Glc) [extracellular] => Di-N-Desethylamiodarone Glucuronide Conjugate (DDEA_Glc) [cytoplasm]
   Genes: 1046595.4.121_58.peg or 1046595.4.482_58.peg or 1046595.4.483_58.peg

154. beta-glucuronidase reaction product export Di-N-Desethylamiodarone (DDEA)
   Di-N-Desethylamiodarone (DDEA) [cytoplasm] => Di-N-Desethylamiodarone (DDEA) [extracellular]

155. transport of D-Glucuronate Desmethylastemozole Glucuronide
   Desmethylastemozole Glucuronide [extracellular] => Desmethylastemozole Glucuronide [cytoplasm]
   Genes: 1046595.4.121_58.peg or 1046595.4.482_58.peg or 1046595.4.483_58.peg

156. beta-glucuronidase reaction product export Desmethylastemizole
   Desmethylastemizole [cytoplasm] => Desmethylastemizole [extracellular]

157. Dextrin uptake via ABC transporter
   ATP [cytoplasm] + Dextrin [extracellular] + H2O [cytoplasm] => ADP [cytoplasm] + Dextrin [cytoplasm] + H+ [cytoplasm] + phosphate [cytoplasm]

158. transport of D-Glucuronate Digoxin 16-Glucuronide
   Digoxin 16-Glucuronide [extracellular] => Digoxin 16-Glucuronide [cytoplasm]
   Genes: 1046595.4.121_58.peg or 1046595.4.482_58.peg or 1046595.4.483_58.peg

159. beta-glucuronidase reaction product export Digoxin
   Digoxin [cytoplasm] => Digoxin [extracellular]

160. transport of D-Glucuronate Deleobuvir Glucuronide
   Deleobuvir Glucuronide [extracellular] => Deleobuvir Glucuronide [cytoplasm]
   Genes: 1046595.4.121_58.peg or 1046595.4.482_58.peg or 1046595.4.483_58.peg

161. beta-glucuronidase reaction product export Deleobuvir
   Deleobuvir [cytoplasm] => Deleobuvir [extracellular]

162. beta-glucuronidase reaction product export 5-O-Desmethyl Donepezil
   5-O-Desmethyl Donepezil [cytoplasm] => 5-O-Desmethyl Donepezil [extracellular]

163. beta-glucuronidase reaction product export 6-O-Desmethyldonepezil
   6-O-Desmethyldonepezil [cytoplasm] => 6-O-Desmethyldonepezil [extracellular]

164. transport of D-Glucuronate Donepezil Metabolite M11
   Donepezil Metabolite M11 [extracellular] => Donepezil Metabolite M11 [cytoplasm]
   Genes: 1046595.4.121_58.peg or 1046595.4.482_58.peg or 1046595.4.483_58.peg

165. transport of D-Glucuronate Donepezil Metabolite M12
   Donepezil Metabolite M12 [extracellular] => Donepezil Metabolite M12 [cytoplasm]
   Genes: 1046595.4.121_58.peg or 1046595.4.482_58.peg or 1046595.4.483_58.peg

166. transport of D-Glucuronate Donepezil Metabolite M13
   Donepezil Metabolite M13 [extracellular] => Donepezil Metabolite M13 [cytoplasm]
   Genes: 1046595.4.121_58.peg or 1046595.4.482_58.peg or 1046595.4.483_58.peg

167. transport of D-Glucuronate Donepezil Metabolite M14
   Donepezil Metabolite M14 [extracellular] => Donepezil Metabolite M14 [cytoplasm]
   Genes: 1046595.4.121_58.peg or 1046595.4.482_58.peg or 1046595.4.483_58.peg

168. beta-glucuronidase reaction product export Donepezil Metabolite M9
   Donepezil Metabolite M9 [cytoplasm] => Donepezil Metabolite M9 [extracellular]

169. transport of D-Glucuronate Etravarine Dihydroxylated Glucuronide
   Etravarine Dihydroxylated Glucuronide [extracellular] => Etravarine Dihydroxylated Glucuronide [cytoplasm]
   Genes: 1046595.4.121_58.peg or 1046595.4.482_58.peg or 1046595.4.483_58.peg

170. beta-glucuronidase reaction product export Etravarine Dihydroxylated (M4  M5  M6)
   Etravarine Dihydroxylated (M4, M5, M6) [cytoplasm] => Etravarine Dihydroxylated (M4, M5, M6) [extracellular]

171. transport of D-Glucuronate Dihydroxyvoriconazole Glucuronide
   Dihydroxyvoriconazole Glucuronide [extracellular] => Dihydroxyvoriconazole Glucuronide [cytoplasm]
   Genes: 1046595.4.121_58.peg or 1046595.4.482_58.peg or 1046595.4.483_58.peg

172. beta-glucuronidase reaction product export Dihydroxyvoriconazole
   Dihydroxyvoriconazole [cytoplasm] => Dihydroxyvoriconazole [extracellular]

173. d_Serine transport via proton symport
   H+ [extracellular] + D-serine [extracellular] <=> H+ [cytoplasm] + D-serine [cytoplasm]
   Genes: GSK_RS08630 or GSK_RS11375

174. transport of D-Glucuronate Dextrorphan O-Glucuronide
   Dextrorphan O-Glucuronide [extracellular] => Dextrorphan O-Glucuronide [cytoplasm]
   Genes: 1046595.4.121_58.peg or 1046595.4.482_58.peg or 1046595.4.483_58.peg

175. beta-glucuronidase reaction product export Dextrorphan
   Dextrorphan [cytoplasm] => Dextrorphan [extracellular]

176. D-Lactate Transport via Proton Symport
   H+ [extracellular] + D-lactate [extracellular] <=> H+ [cytoplasm] + D-lactate [cytoplasm]

177. transport of D-Glucuronate Efavirenz Glucuronide
   Efavirenz Glucuronide [extracellular] => Efavirenz Glucuronide [cytoplasm]
   Genes: 1046595.4.121_58.peg or 1046595.4.482_58.peg or 1046595.4.483_58.peg

178. beta-glucuronidase reaction product export Efavirenz
   Efavirenz [cytoplasm] => Efavirenz [extracellular]

179. transport of D-Glucuronate Eltrombopag Glucuronide (M2)
   Eltrombopag Glucuronide (M2) [extracellular] => Eltrombopag Glucuronide (M2) [cytoplasm]
   Genes: 1046595.4.121_58.peg or 1046595.4.482_58.peg or 1046595.4.483_58.peg

180. transport of D-Glucuronate Eltrombopag M3 (Glucuronide Conjugate)
   Eltrombopag M3 (Glucuronide Conjugate) [extracellular] => Eltrombopag M3 (Glucuronide Conjugate) [cytoplasm]
   Genes: 1046595.4.121_58.peg or 1046595.4.482_58.peg or 1046595.4.483_58.peg

181. transport of D-Glucuronate Eltrombopag M4 (Glucuronide Conjugate)
   Eltrombopag M4 (Glucuronide Conjugate) [extracellular] => Eltrombopag M4 (Glucuronide Conjugate) [cytoplasm]
   Genes: 1046595.4.121_58.peg or 1046595.4.482_58.peg or 1046595.4.483_58.peg

182. beta-glucuronidase reaction product export Eltrombopag
   Eltrombopag [cytoplasm] => Eltrombopag [extracellular]

183. beta-glucuronidase reaction product export estradiol
   Estradiol c [cytoplasm] => Estradiol c [extracellular]

184. Transport of estradiol-17-glucuronide
   17beta-estradiol 3-glucosiduronic acid [extracellular] => 17beta-estradiol 3-glucosiduronic acid [cytoplasm]
   Genes: 1046595.4.121_58.peg or 1046595.4.482_58.peg or 1046595.4.483_58.peg

185. beta-glucuronidase reaction product export estriol
   Estriol c [cytoplasm] => Estriol c [extracellular]

186. beta-glucuronidase reaction product export estrone
   Estrone cytosol [cytoplasm] => Estrone cytosol [extracellular]

187. Transport of Estrone-3-glucuronide
   estrone 3-glucosiduronic acid [extracellular] => estrone 3-glucosiduronic acid [cytoplasm]
   Genes: 1046595.4.121_58.peg or 1046595.4.482_58.peg or 1046595.4.483_58.peg

188. ethanol reversible transport via proton symport
   Ethanol [extracellular] + H+ [extracellular] <=> Ethanol [cytoplasm] + H+ [cytoplasm]

189. transport of D-Glucuronate Ezetimibe Glucuronide
   Ezetimibe Glucuronide [extracellular] => Ezetimibe Glucuronide [cytoplasm]
   Genes: 1046595.4.121_58.peg or 1046595.4.482_58.peg or 1046595.4.483_58.peg

190. beta-glucuronidase reaction product export Ezetimibe
   Ezetimibe [cytoplasm] => Ezetimibe [extracellular]

191. 5-fluorocytosine transport via Faciliated Diffusion
   5-Fluorocytosine [extracellular] <=> 5-Fluorocytosine [cytoplasm]

192. iron (II) transport via ABC system
   ATP [cytoplasm] + Fe2+ [extracellular] + H2O [cytoplasm] => ADP [cytoplasm] + Fe2+ [cytoplasm] + H+ [cytoplasm] + phosphate [cytoplasm]
   Genes: GSK_RS00220

193. iron (III) transport via ABC system, EC 3.6.3.30
   ATP [cytoplasm] + Fe3+ [extracellular] + H2O [cytoplasm] => ADP [cytoplasm] + Fe3+ [cytoplasm] + H+ [cytoplasm] + phosphate [cytoplasm]

194. Folate Transport via Proton Symport
   Folate [extracellular] + H+ [extracellular] <=> Folate [cytoplasm] + H+ [cytoplasm]

195. D-fructose transport via PEP:Pyr PTS
   D-Fructose [extracellular] + Phosphoenolpyruvate [cytoplasm] => D-Fructose 1-phosphate [cytoplasm] + Pyruvate [cytoplasm]
   Genes: GSK_RS08235 and (GSK_RS08265 or GSK_RS04385 or GSK_RS00645) and GSK_RS08235 and unknown gene and (GSK_RS08260 or GSK_RS08235)

196. transport of D-Glucuronate fluvstatin-glucuronide
   fluvstatin-glucuronide [extracellular] => fluvstatin-glucuronide [cytoplasm]
   Genes: 1046595.4.121_58.peg or 1046595.4.482_58.peg or 1046595.4.483_58.peg

197. transport of D-Glucuronate des-isopropyl-dihydro-fluvastatin-tetranor-glucuronide
   des-isopropyl-dihydro-fluvastatin-tetranor-glucuronide [extracellular] => des-isopropyl-dihydro-fluvastatin-tetranor-glucuronide [cytoplasm]
   Genes: 1046595.4.121_58.peg or 1046595.4.482_58.peg or 1046595.4.483_58.peg

198. beta-glucuronidase reaction product export des-isopropyl-dihydro-fluvastatin-tetranor
   des-isopropyl-dihydro-fluvastatin-tetranor [cytoplasm] => des-isopropyl-dihydro-fluvastatin-tetranor [extracellular]

199. beta-glucuronidase reaction product export fluvastatin
   fluvastatin [cytoplasm] => fluvastatin [extracellular]

200. Galactitol transport via PEP:Pyr PTS
   galactitol [extracellular] + Phosphoenolpyruvate [cytoplasm] => Galactitol 1-phosphate [cytoplasm] + Pyruvate [cytoplasm]
   Genes: (GSK_RS00645 or GSK_RS08265 or GSK_RS04385) and unknown genes

201. D-galactose transport via ABC system, EC 3.6.3.17
   ATP [cytoplasm] + D-Galactose [extracellular] + H2O [cytoplasm] => ADP [cytoplasm] + D-Galactose [cytoplasm] + H+ [cytoplasm] + phosphate [cytoplasm]

202. Galactose Transport (Uniport)
   D-Galactose [extracellular] <=> D-Galactose [cytoplasm]

203. D-Galactose Transport via Proton Symport
   D-Galactose [extracellular] + 2 H+ [extracellular] => D-Galactose [cytoplasm] + 2 H+ [cytoplasm]
   Genes: GSK_RS13555 or GSK_RS02605

204. D-glucosamine transport via PEP:Pyr PTS
   D-Glucosamine [extracellular] + Phosphoenolpyruvate [cytoplasm] => D-Glucosamine 6-phosphate [cytoplasm] + Pyruvate [cytoplasm]
   Genes: unknown gene and (GSK_RS04385 or GSK_RS08265 or GSK_RS00645)

205. transport of D-Glucuronate glucuronide-conjugate of 3-methoxy-acetaminophen
   glucuronide-conjugate of 3-methoxy-acetaminophen [extracellular] => glucuronide-conjugate of 3-methoxy-acetaminophen [cytoplasm]
   Genes: 1046595.4.121_58.peg or 1046595.4.482_58.peg or 1046595.4.483_58.peg

206. glucuronate transport in via proton symport
   D-glucuronate [extracellular] + H+ [extracellular] <=> D-glucuronate [cytoplasm] + H+ [cytoplasm]

207. D-glucose transport via PEP:Pyr PTS
   D-glucose [extracellular] + Phosphoenolpyruvate [cytoplasm] => D-Glucose 6-phosphate [cytoplasm] + Pyruvate [cytoplasm]
   Genes: unknown genes and (GSK_RS04385 or GSK_RS08265 or GSK_RS00645)

208. L-glutamine transport via ABC system, EC 3.6.3.21
   ATP [cytoplasm] + L-glutamine [extracellular] + H2O [cytoplasm] => ADP [cytoplasm] + L-glutamine [cytoplasm] + H+ [cytoplasm] + phosphate [cytoplasm]
   Genes: unknown gene and GSK_RS03305 and unknown gene

209. transport of D-Glucuronate Galantamine Glucuronide
   Galantamine Glucuronide [extracellular] => Galantamine Glucuronide [cytoplasm]
   Genes: 1046595.4.121_58.peg or 1046595.4.482_58.peg or 1046595.4.483_58.peg

210. beta-glucuronidase reaction product export Galantamine
   Galantamine [cytoplasm] => Galantamine [extracellular]

211. L-glutamate transport via proton symport, reversible
   L-glutamate [extracellular] + H+ [extracellular] <=> L-glutamate [cytoplasm] + H+ [cytoplasm]
   Genes: GSK_RS02305

212. Glycine betaine transport via ABC system
   ATP [cytoplasm] + glycine betaine [extracellular] + H2O [cytoplasm] => ADP [cytoplasm] + glycine betaine [cytoplasm] + H+ [cytoplasm] + phosphate [cytoplasm]
   Genes: GSK_RS00110 or GSK_RS01390 or GSK_RS00115 or GSK_RS01395

213. Glycine betaine transport via proton symport, reversible
   glycine betaine [extracellular] + H+ [extracellular] <=> glycine betaine [cytoplasm] + H+ [cytoplasm]
   Genes: GSK_RS01715

214. Glycerol Transport via Channel
   Glycerol [cytoplasm] <=> Glycerol [extracellular]
   Genes: GSK_RS07725 or GSK_RS00760 or GSK_RS05235

215. Glycine Reversible Transport via Proton Symport
   Glycine [extracellular] + H+ [extracellular] <=> Glycine [cytoplasm] + H+ [cytoplasm]
   Genes: GSK_RS01715 or GSK_RS08630 or GSK_RS11375

216. transport of D-Glucuronate Gemfibrozil 1-O-Beta-Glucuronide
   Gemfibrozil 1-O-Beta-Glucuronide [extracellular] => Gemfibrozil 1-O-Beta-Glucuronide [cytoplasm]
   Genes: 1046595.4.121_58.peg or 1046595.4.482_58.peg or 1046595.4.483_58.peg

217. transport of D-Glucuronate M3 Glucuronide
   M3 Glucuronide [extracellular] => M3 Glucuronide [cytoplasm]
   Genes: 1046595.4.121_58.peg or 1046595.4.482_58.peg or 1046595.4.483_58.peg

218. beta-glucuronidase reaction product export Gemfibrozil M3 (Benzoic Acid Metabolite)
   Gemfibrozil M3 (Benzoic Acid Metabolite) [cytoplasm] => Gemfibrozil M3 (Benzoic Acid Metabolite) [extracellular]

219. transport of D-Glucuronate M2 Glucuronide
   M2 Glucuronide [extracellular] => M2 Glucuronide [cytoplasm]
   Genes: 1046595.4.121_58.peg or 1046595.4.482_58.peg or 1046595.4.483_58.peg

220. beta-glucuronidase reaction product export Gemfibrozil M2 (Benzyl Alcohol Metabolite)
   Gemfibrozil M2 (Benzyl Alcohol Metabolite) [cytoplasm] => Gemfibrozil M2 (Benzyl Alcohol Metabolite) [extracellular]

221. transport of D-Glucuronate M1 Glucuronide
   M1 Glucuronide [extracellular] => M1 Glucuronide [cytoplasm]
   Genes: 1046595.4.121_58.peg or 1046595.4.482_58.peg or 1046595.4.483_58.peg

222. beta-glucuronidase reaction product export Gemfibrozil M1 (4-Ring Hydroxylated Metabolite)
   Gemfibrozil M1 (4-Ring Hydroxylated Metabolite) [cytoplasm] => Gemfibrozil M1 (4-Ring Hydroxylated Metabolite) [extracellular]

223. beta-glucuronidase reaction product export Gemfibrozil
   Gemfibrozil [cytoplasm] => Gemfibrozil [extracellular]

224. transport of D-Glucuronate glucuronide-thiomethyl-acetaminophen conjugate
   glucuronide-thiomethyl-acetaminophen conjugate [extracellular] => glucuronide-thiomethyl-acetaminophen conjugate [cytoplasm]
   Genes: 1046595.4.121_58.peg or 1046595.4.482_58.peg or 1046595.4.483_58.peg

225. H2O Transport via Diffusion
   H2O [extracellular] <=> H2O [cytoplasm]

226. Heme transport via ABC system, EC 3.6.3.41
   ATP [cytoplasm] + H2O [cytoplasm] + Protoheme [extracellular] => ADP [cytoplasm] + H+ [cytoplasm] + Protoheme [cytoplasm] + phosphate [cytoplasm]

227. Mercury (Hg+2) ABC transporter
   ATP [cytoplasm] + H2O [cytoplasm] + Hg2+ [cytoplasm] => ADP [cytoplasm] + H+ [cytoplasm] + Hg2+ [extracellular] + phosphate [cytoplasm]
   Genes: GSK_RS13220 or GSK_RS09500 or GSK_RS05280 or GSK_RS13360

228. transport of D-Glucuronate Hesperetin 3 7-Diglucuronide
   Hesperetin 3,7-Diglucuronide [extracellular] => Hesperetin 3,7-Diglucuronide [cytoplasm]
   Genes: 1046595.4.121_58.peg or 1046595.4.482_58.peg or 1046595.4.483_58.peg

229. transport of D-Glucuronate Hesperetin 3-O-Glucuronide 7-Sulfate
   Hesperetin 3-O-Glucuronide 7-Sulfate [extracellular] => Hesperetin 3-O-Glucuronide 7-Sulfate [cytoplasm]
   Genes: 1046595.4.121_58.peg or 1046595.4.482_58.peg or 1046595.4.483_58.peg

230. beta-glucuronidase reaction product export Hesperetin 3-O-Sulfate
   Hesperetin 3-O-Sulfate [cytoplasm] => Hesperetin 3-O-Sulfate [extracellular]

231. transport of D-Glucuronate Hesperetin 7-O-Glucuronide 3-Sulfate
   Hesperetin 7-O-Glucuronide 3-Sulfate [extracellular] => Hesperetin 7-O-Glucuronide 3-Sulfate [cytoplasm]
   Genes: 1046595.4.121_58.peg or 1046595.4.482_58.peg or 1046595.4.483_58.peg

232. beta-glucuronidase reaction product export Hesperetin 7-O-Sulfate
   Hesperetin 7-O-Sulfate [cytoplasm] => Hesperetin 7-O-Sulfate [extracellular]

233. beta-glucuronidase reaction product export Hesperetin
   Hesperetin [cytoplasm] => Hesperetin [extracellular]

234. Hypoxanthine Transport
   Hypoxanthine [extracellular] <=> Hypoxanthine [cytoplasm]
   Genes: GSK_RS01780

235. transport of D-Glucuronate ibuprofen acyl glucuronide
   ibuprofen acyl glucuronide [extracellular] => ibuprofen acyl glucuronide [cytoplasm]
   Genes: 1046595.4.121_58.peg or 1046595.4.482_58.peg or 1046595.4.483_58.peg

236. beta-glucuronidase reaction product export ibuprofen-S
   ibuprofen-S [cytoplasm] => ibuprofen-S [extracellular]

237. L-isoleucine reversible transport via proton symport
   H+ [extracellular] + L-isoleucine [extracellular] <=> H+ [cytoplasm] + L-isoleucine [cytoplasm]
   Genes: GSK_RS12160

238. transport of D-Glucuronate Indomethacin Glucuronide
   Indomethacin Glucuronide [extracellular] => Indomethacin Glucuronide [cytoplasm]
   Genes: 1046595.4.121_58.peg or 1046595.4.482_58.peg or 1046595.4.483_58.peg

239. beta-glucuronidase reaction product export Indomethacin
   Indomethacin [cytoplasm] => Indomethacin [extracellular]

240. transport of D-Glucuronate Indanyl Glucuronide M1
   Indanyl Glucuronide M1 [extracellular] => Indanyl Glucuronide M1 [cytoplasm]
   Genes: 1046595.4.121_58.peg or 1046595.4.482_58.peg or 1046595.4.483_58.peg

241. beta-glucuronidase reaction product export Indinavir
   Indinavir [cytoplasm] => Indinavir [extracellular]

242. transport of D-Glucuronate Isosorbide 5-Mononitrate 2-Beta-D-Glucuronide
   Isosorbide 5-Mononitrate 2-Beta-D-Glucuronide [extracellular] => Isosorbide 5-Mononitrate 2-Beta-D-Glucuronide [cytoplasm]
   Genes: 1046595.4.121_58.peg or 1046595.4.482_58.peg or 1046595.4.483_58.peg

243. beta-glucuronidase reaction product export Isosorbide 5-Mononitrate
   Isosorbide 5-Mononitrate [cytoplasm] => Isosorbide 5-Mononitrate [extracellular]

244. transport of D-Glucuronate Ketoprofen Glucuronide
   Ketoprofen Glucuronide [extracellular] => Ketoprofen Glucuronide [cytoplasm]
   Genes: 1046595.4.121_58.peg or 1046595.4.482_58.peg or 1046595.4.483_58.peg

245. beta-glucuronidase reaction product export Ketoprofen (2-(3-Benzoylphenyl)Propionic Acid)
   Ketoprofen (2-(3-Benzoylphenyl)Propionic Acid) [cytoplasm] => Ketoprofen (2-(3-Benzoylphenyl)Propionic Acid) [extracellular]

246. Lactulose transport via proton symport
   H+ [extracellular] + Lactulose [extracellular] <=> H+ [cytoplasm] + Lactulose [cytoplasm]

247. L-leucine reversible transport via proton symport
   H+ [extracellular] + L-leucine [extracellular] <=> H+ [cytoplasm] + L-leucine [cytoplasm]
   Genes: GSK_RS12160

248. beta-glucuronidase reaction product export Losartan-E3174/ losartan-M6
   Losartan-E3174/ losartan-M6 [cytoplasm] => Losartan-E3174/ losartan-M6 [extracellular]

249. transport of D-Glucuronate Losartan-N1-glucuronide
   Losartan-N1-glucuronide [extracellular] => Losartan-N1-glucuronide [cytoplasm]
   Genes: 1046595.4.121_58.peg or 1046595.4.482_58.peg or 1046595.4.483_58.peg

250. transport of D-Glucuronate Losartan-M4 (glucuronide derivative)
   Losartan-M4 (glucuronide derivative) [extracellular] => Losartan-M4 (glucuronide derivative) [cytoplasm]
   Genes: 1046595.4.121_58.peg or 1046595.4.482_58.peg or 1046595.4.483_58.peg

251. transport of D-Glucuronate Losartan-N2-glucuronide / Losartan-M7
   Losartan-N2-glucuronide / Losartan-M7 [extracellular] => Losartan-N2-glucuronide / Losartan-M7 [cytoplasm]
   Genes: 1046595.4.121_58.peg or 1046595.4.482_58.peg or 1046595.4.483_58.peg

252. beta-glucuronidase reaction product export Losartan
   Losartan [cytoplasm] => Losartan [extracellular]

253. L-lysine reversible transport via proton symport
   H+ [extracellular] + L-lysine [extracellular] <=> H+ [cytoplasm] + L-lysine [cytoplasm]
   Genes: GSK_RS03625

254. L-Lactate Reversible Transport via Proton Symport
   H+ [extracellular] + L-lactate [extracellular] <=> H+ [cytoplasm] + L-lactate [cytoplasm]

255. maltose transport via ABC system, EC 3.6.3.19
   ATP [cytoplasm] + H2O [cytoplasm] + Maltose [extracellular] => ADP [cytoplasm] + H+ [cytoplasm] + Maltose [cytoplasm] + phosphate [cytoplasm]

256. maltose transport via PEP:Pyr PTS
   Maltose [extracellular] + Phosphoenolpyruvate [cytoplasm] => Maltose 6-phosphate [cytoplasm] + Pyruvate [cytoplasm]
   Genes: unknown gene and (GSK_RS08265 or GSK_RS04385 or GSK_RS00645) and unknown genes

257. mannotriose transport via ABC transporter
   ATP [cytoplasm] + H2O [cytoplasm] + mannotriose (beta-1,4) [extracellular] => ADP [cytoplasm] + H+ [cytoplasm] + mannotriose (beta-1,4) [cytoplasm] + phosphate [cytoplasm]

258. D-mannose transport via PEP:Pyr PTS
   D-Mannose [extracellular] + Phosphoenolpyruvate [cytoplasm] => D-Mannose 6-phosphate [cytoplasm] + Pyruvate [cytoplasm]
   Genes: unknown gene and (GSK_RS04385 or GSK_RS08265 or GSK_RS00645) and unknown genes

259. transport of D-Glucuronate Midazolam-glucuronide
   Midazolam-Glucuronide [extracellular] => Midazolam-Glucuronide [cytoplasm]
   Genes: 1046595.4.121_58.peg or 1046595.4.482_58.peg or 1046595.4.483_58.peg

260. transport of D-Glucuronate Midazolam Glucuronide
   Midazolam Glucuronide [extracellular] => Midazolam Glucuronide [cytoplasm]
   Genes: 1046595.4.121_58.peg or 1046595.4.482_58.peg or 1046595.4.483_58.peg

261. beta-glucuronidase reaction product export Midazolam
   Midazolam [cytoplasm] => Midazolam [extracellular]

262. Melibiose transport in via symport, reversible
   H+ [extracellular] + Melibiose [extracellular] <=> H+ [cytoplasm] + Melibiose [cytoplasm]
   Genes: GSK_RS01890 or GSK_RS02220

263. D-methionine transport via ABC system
   ATP [cytoplasm] + H2O [cytoplasm] + D-Methionine [extracellular] => ADP [cytoplasm] + H+ [cytoplasm] + D-Methionine [cytoplasm] + phosphate [cytoplasm]
   Genes: unknown gene and (GSK_RS05330 or GSK_RS10010) and (GSK_RS10015 or GSK_RS05340)

264. L-methionine S-oxide transport via ABC system
   ATP [cytoplasm] + H2O [cytoplasm] + L-Methionine Sulfoxide [extracellular] => ADP [cytoplasm] + H+ [cytoplasm] + L-Methionine Sulfoxide [cytoplasm] + phosphate [cytoplasm]
   Genes: (GSK_RS10015 or GSK_RS05340) and (GSK_RS10010 or GSK_RS05330) and unknown gene

265. L-methionine R-oxide transport via ABC system
   ATP [cytoplasm] + H2O [cytoplasm] + L-methionine-R-sulfoxide [extracellular] => ADP [cytoplasm] + H+ [cytoplasm] + L-methionine-R-sulfoxide [cytoplasm] + phosphate [cytoplasm]
   Genes: (GSK_RS10015 or GSK_RS05340) and (GSK_RS05330 or GSK_RS10010) and unknown gene

266. L-methionine transport via ABC system
   ATP [cytoplasm] + H2O [cytoplasm] + L-methionine [extracellular] => ADP [cytoplasm] + H+ [cytoplasm] + L-methionine [cytoplasm] + phosphate [cytoplasm]
   Genes: unknown gene and (GSK_RS05330 or GSK_RS10010) and (GSK_RS10015 or GSK_RS05340)

267. transport of D-Glucuronate Misonidazole Glucuronide
   Misonidazole Glucuronide [extracellular] => Misonidazole Glucuronide [cytoplasm]
   Genes: 1046595.4.121_58.peg or 1046595.4.482_58.peg or 1046595.4.483_58.peg

268. beta-glucuronidase reaction product export Misonidazole
   Misonidazole [cytoplasm] => Misonidazole [extracellular]

269. Menaquinone secretion (menaquinone 7)
   Menaquinone 7 [extracellular] => Menaquinone 7 [cytoplasm]

270. mannitol transport via PEP:Pyr PTS
   D-Mannitol [extracellular] + Phosphoenolpyruvate [cytoplasm] => D-Mannitol 1-phosphate [cytoplasm] + Pyruvate [cytoplasm]
   Genes: GSK_RS13900 and unknown genes and GSK_RS13900 and (GSK_RS04385 or GSK_RS08265 or GSK_RS00645)

271. manganese transport in via proton symport
   H+ [extracellular] + Mn2+ [extracellular] => H+ [cytoplasm] + Mn2+ [cytoplasm]
   Genes: GSK_RS02195 or GSK_RS09300 or GSK_RS07495

272. transport of D-Glucuronate Morphine 3-Glucuronide
   Morphine 3-Glucuronide [extracellular] => Morphine 3-Glucuronide [cytoplasm]
   Genes: 1046595.4.121_58.peg or 1046595.4.482_58.peg or 1046595.4.483_58.peg

273. transport of D-Glucuronate Morphine 6-Glucuronide
   Morphine 6-Glucuronide [extracellular] => Morphine 6-Glucuronide [cytoplasm]
   Genes: 1046595.4.121_58.peg or 1046595.4.482_58.peg or 1046595.4.483_58.peg

274. beta-glucuronidase reaction product export Morphine
   Morphine [cytoplasm] => Morphine [extracellular]

275. transport of D-Glucuronate Metronidazole Beta-D-Glucuronide
   Metronidazole Beta-D-Glucuronide [extracellular] => Metronidazole Beta-D-Glucuronide [cytoplasm]
   Genes: 1046595.4.121_58.peg or 1046595.4.482_58.peg or 1046595.4.483_58.peg

276. beta-glucuronidase reaction product export Metronidazole
   Metronidazole [cytoplasm] => Metronidazole [extracellular]

277. Nicotinic acid transport by proton symport reversible
   H+ [cytoplasm] + Nicotinate [cytoplasm] <=> H+ [extracellular] + Nicotinate [extracellular]

278. Sodium Proton Antiporter (H:Na Is 1:1)
   H+ [extracellular] + Sodium [cytoplasm] <=> H+ [cytoplasm] + Sodium [extracellular]
   Genes: GSK_RS02925 or GSK_RS13505 or GSK_RS08600 or GSK_RS10320 or (unknown gene and (GSK_RS02925 or GSK_RS10320 or GSK_RS13505 or GSK_RS08600))

279. Transport of Ammonium ion, EC 3.2.1.18
   Ammonium [extracellular] <=> Ammonium [cytoplasm]

280. NMN permease
   NMN [extracellular] => NMN [cytoplasm]
   Genes: GSK_RS00775

281. transport of D-Glucuronate Nisoldipine (M5) Glucuronide
   Nisoldipine (M5) Glucuronide [extracellular] => Nisoldipine (M5) Glucuronide [cytoplasm]
   Genes: 1046595.4.121_58.peg or 1046595.4.482_58.peg or 1046595.4.483_58.peg

282. beta-glucuronidase reaction product export Nisoldipine (M5)
   Nisoldipine (M5) [cytoplasm] => Nisoldipine (M5) [extracellular]

283. transport of D-Glucuronate Norverapamil Glucuronide
   Norverapamil Glucuronide [extracellular] => Norverapamil Glucuronide [cytoplasm]
   Genes: 1046595.4.121_58.peg or 1046595.4.482_58.peg or 1046595.4.483_58.peg

284. beta-glucuronidase reaction product export Norverapamil
   Norverapamil [cytoplasm] => Norverapamil [extracellular]

285. transport of D-Glucuronate N-Hydroxylated Phenacetin Glucuronide
   N-Hydroxylated Phenacetin Glucuronide [extracellular] => N-Hydroxylated Phenacetin Glucuronide [cytoplasm]
   Genes: 1046595.4.121_58.peg or 1046595.4.482_58.peg or 1046595.4.483_58.peg

286. beta-glucuronidase reaction product export N-Hydroxylated Phenacetin
   N-Hydroxylated Phenacetin [cytoplasm] => N-Hydroxylated Phenacetin [extracellular]

287. O2 transport in via diffusion
   O2 [extracellular] => O2 [cytoplasm]

288. Octadecanoate transport via proton symport
   H+ [extracellular] + octadecanoate (n-C18:0) [extracellular] => H+ [cytoplasm] + octadecanoate (n-C18:0) [cytoplasm]

289. transport of D-Glucuronate O-Desmethylepigalantamine Glucuronide
   O-Desmethylepigalantamine Glucuronide [extracellular] => O-Desmethylepigalantamine Glucuronide [cytoplasm]
   Genes: 1046595.4.121_58.peg or 1046595.4.482_58.peg or 1046595.4.483_58.peg

290. beta-glucuronidase reaction product export O-Desmethylepigalantamine
   O-Desmethylepigalantamine [cytoplasm] => O-Desmethylepigalantamine [extracellular]

Subsystem: Transport, extracellular